A KEGG organism pathway
Organism: Brevundimonas mediterranea (Prokaryotes > Bacteria > Alphaproteobacteria > Brevundimonas)
The steps and any description are KEGG's general ones. This genome's genes are matched to them by orthology.

Reactions:
  L-Glutamate => 2-Oxoglutarate. L-Glutamate + NAD+ + H2O <=> 2-Oxoglutarate + Ammonia + NADH + H+ (R00243, EC 1.4.1.2). Catalysed by glutamate dehydrogenase: GYM46_07500.
  Taurine => 5-L-Glutamyl-taurine. (5-L-Glutamyl)-peptide + Taurine <=> Peptide + 5-L-Glutamyl-taurine (R01687, EC 2.3.2.2). Catalysed by gamma-glutamyltranspeptidase / glutathione hydrolase: GYM46_06680, GYM46_12980.
  L-Alanine <=> Pyruvate. L-Alanine + NAD+ + H2O <=> Pyruvate + Ammonia + NADH + H+ (R00396, EC 1.4.1.1). Catalysed by alanine dehydrogenase: ald (GYM46_09835).

The pathway described above: Taurine and hypotaurine metabolism - Brevundimonas mediterranea
KEGG pathway bmed00430
Class: Metabolism > Metabolism of other amino acids
